Organism: Dioscorea dumetorum
Source: MapMan bin assignment (PLAZA 5.0)

Genes assigned to this bin (3):
- DDU424G0017
- DDU427G0022
- DDU908G0004

MapMan bin: DNA damage response > nonhomologous end-joining (NHEJ) repair > LIG4-XRCC4 ligase complex > DNA ligase component LIG4
Identifier: 14.4.3.1
Parent bin: DNA damage response > nonhomologous end-joining (NHEJ) repair > LIG4-XRCC4 ligase complex
